A KEGG organism pathway
Organism: Altererythrobacter sp. B11 (Prokaryotes > Bacteria > Alphaproteobacteria > Altererythrobacter)
Genes are placed on KEGG's reference pathway by orthology. The organism may not use every step.

Reactions
* Digalactosylceramide => Galactosylceramide. Digalactosylceramide + H2O <=> Galactosylceramide + D-Galactose (R04019, EC 3.2.1.22). Catalysed by alpha-galactosidase: AEB_P2547.
* Sulfatide => Galactosylceramide. Sulfatide + H2O <=> Galactosylceramide + Sulfate (R04856, EC 3.1.6.8). Catalysed by arylsulfatase A: AEB_P3419.
* Lactosylceramide sulfate => Lactosylceramide. Lactosylceramide sulfate + H2O <=> Lactosylceramide + Sulfate (R12961, EC 3.1.6.8). Catalysed by arylsulfatase A: AEB_P3419.
* alpha-D-Galactosyl-(1->4)-beta-D-galactosyl-(1->4)-beta-D-glucosyl-(1<->1)-ceramide => Lactosylceramide. alpha-D-Galactosyl-(1->4)-beta-D-galactosyl-(1->4)-beta-D-glucosyl-(1<->1)-ceramide + H2O <=> D-Galactose + Lactosylceramide (R03618, EC 3.2.1.22). Catalysed by alpha-galactosidase: AEB_P2547.

This pathway is Sphingolipid metabolism - Altererythrobacter sp. B11.
KEGG pathway alb00600
Class: Metabolism > Lipid metabolism
